Pathway: Lysine degradation - Companilactobacillus pabuli
KEGG pathway cpab00310
Organism: Companilactobacillus pabuli (Prokaryotes > Bacteria > Bacilli > Companilactobacillus)
The steps and any description are KEGG's general ones. This genome's genes are matched to them by orthology.
Class: Metabolism > Amino acid metabolism

Reactions
5-Oxopentanoate <=> Glutarate. 5-Oxopentanoate + NAD+ + H2O <=> Glutarate + NADH + H+ (R02401, EC 1.2.1.20). Catalysed by succinate-semialdehyde dehydrogenase / glutarate-semialdehyde dehydrogenase: G6534_10305.
Acetoacetyl-CoA => Acetyl-CoA. 2 Acetyl-CoA <=> CoA + Acetoacetyl-CoA (R00238, EC 2.3.1.9). Catalysed by acetyl-CoA C-acetyltransferase: G6534_01685.
Enzyme N6-(dihydrolipoyl)lysine => Enzyme N6-(lipoyl)lysine. Enzyme N6-(dihydrolipoyl)lysine + NAD+ <=> Enzyme N6-(lipoyl)lysine + NADH + H+ (R07618, EC 1.8.1.4). Catalysed by dihydrolipoyl dehydrogenase: lpdA (G6534_04060).
